pentose phosphate pathway (non-oxidative branch)

Organism: Zea mays HP301
Source: MaizeGDB_E2P2_HP301 E2P2 pathway table (computationally predicted pathway/genome database)

Identifier: NONOXIPENT-PWY
Pathway class: Pentose Phosphate Pathways
Linked pathways: D-ribulose 5-phosphate -> pentose phosphate pathway (oxidative branch) I
Evidence in the reference record: experimental

Summary (from the reference record of this pathway):
General Information: The pentose phosphate pathway is an alternative way of oxidizing glucose. This oxidation is coupled with NADPH synthesis. The pathway has two primary reaction sequences: the pentose phosphate pathway (oxidative branch) I and the pentose phosphate pathway (non-oxidative branch). In the former, β-D-glucose 6-phosphate is oxidized to D-ribulose 5-phosphate; this step is the source of reducing equivalents for biosynthesis reactions in the shape of NADPH. The subsequent non-oxidative portion (the branch represented here) represents a series of transaldolase and transketolase reactions, in which D-ribulose 5-phosphate is converted into β-D-fructofuranose 6-phosphate and D-glyceraldehyde 3-phosphate. As a result this pathway is a source of reducing power and is also important for the conversion of hexoses to pentoses. This pathway is usually understood to be cytosolic. However, it was shown in spinach that the complete set of pentose phosphate pathway enzymes could be found in the chloroplasts of leaf cells, whereas only enzymes covering the first two steps of the pathway could be found in the cytosol [PMID 12228497]. Additional information on the pathway and its enzymatic regulation can be found in.

Steps:
1. D-ribulose 5-phosphate <=> D-xylulose 5-phosphate (EC 5.1.3.1; RIBULP3EPIM-RXN)
   enzyme: ribulose-phosphate 3-epimerase, encoded by Zm00027ab005900, Zm00027ab322430, Zm00027ab407620
2. D-ribulose 5-phosphate <=> D-ribose 5-phosphate (EC 5.3.1.6; RIB5PISOM-RXN)
   enzyme: ribose-5-phosphate isomerase, encoded by Zm00027ab029440, Zm00027ab217430, Zm00027ab306110
3. D-ribose 5-phosphate + D-xylulose 5-phosphate <=> D-sedoheptulose 7-phosphate + D-glyceraldehyde 3-phosphate (EC 2.2.1.1; 1TRANSKETO-RXN)
   enzyme: transketolase, encoded by Zm00027ab087340, Zm00027ab382790
   follows step 1
4. D-sedoheptulose 7-phosphate + D-glyceraldehyde 3-phosphate <=> β-D-fructofuranose 6-phosphate + D-erythrose 4-phosphate (EC 2.2.1.2; TRANSALDOL-RXN)
   enzyme: transaldolase, encoded by Zm00027ab144420, Zm00027ab175020, Zm00027ab368980
5. D-erythrose 4-phosphate + D-xylulose 5-phosphate <=> β-D-fructofuranose 6-phosphate + D-glyceraldehyde 3-phosphate (EC 2.2.1.1; 2TRANSKETO-RXN)
   enzyme: transketolase, encoded by Zm00027ab087340, Zm00027ab382790

Genes (11): Zm00027ab005900, Zm00027ab322430, Zm00027ab407620, Zm00027ab029440, Zm00027ab217430, Zm00027ab306110, Zm00027ab087340, Zm00027ab382790, Zm00027ab144420, Zm00027ab175020, Zm00027ab368980
